Pathway: DNA replication - Curtobacterium aetherium
KEGG pathway cuf03030
Organism: Curtobacterium aetherium (Prokaryotes > Bacteria > Actinomycetota > Curtobacterium)
Projected from a reference pathway through KEGG orthologs, so not all of it need apply to this organism.
Only part of this genome's gene assignments is listed here.
Class: Genetic Information Processing > Replication and repair

[Genes]
* ligA (KM842_08665): DNA ligase (NAD+) [K01972; EC 6.5.1.2]
* dnaB (KM842_13485): replicative DNA helicase [K02314; EC 5.6.2.3]
* dnaG (KM842_06345): DNA primase [K02316; EC 2.7.7.101]
* polA (KM842_04725): DNA polymerase I [K02335; EC 2.7.7.7]
* dnaE (KM842_06695): DNA polymerase III subunit alpha [K02337; EC 2.7.7.7]
* dnaN (KM842_13350): DNA polymerase III subunit beta [K02338; EC 2.7.7.7]
* KM842_09120: DNA polymerase III subunit epsilon [K02342; EC 2.7.7.7]
